traumatin and (Z)-3-hexen-1-yl acetate biosynthesis

Organism: Solanum melongena
Source: EggplantCyc enzyme list, placed on PMN pathways by enzyme name (computationally predicted pathway/genome database)

Reactions in order:
1. dioxygen + α-linolenate => 13(S)-HPOTE (EC 1.13.11.12; RXN-1321)
   enzyme: linolenate 13S-lipoxygenase, encoded by SME2.5_02139.1_G00013.1, SME2.5_29676.1_G00001.1, SME2.5_04222.1_G00003.1, SME2.5_05147.1_G00001.1, SME2.5_05147.1_G00002.1, SME2.5_00819.1_G00006.1, SME2.5_01146.1_G00002.1
2. 13(S)-HPOTE => (9Z)-12-oxo-dodec-9-enoate + (Z)-3-hexanal (EC 4.2.1.M19, 4.2.1.M17; RXN-1345)
   enzyme: 13-HPOTE lyase, encoded by SME2.5_12749.1_G00001.1, SME2.5_03311.1_G00004.1
3. (Z)-3-hexanal => (E)-2-hexenal (RXN-1346; spontaneous)
4. (E)-2-hexenal + NADPH + H+ => (E)-2-hexenol + NADP+ (EC 1.1.1.2; RXN-12299)
   enzyme: trans-2-hexenal reductase, encoded by SME2.5_00192.1_G00013.1, SME2.5_00386.1_G00012.1, SME2.5_00386.1_G00013.1, SME2.5_05917.1_G00003.1, SME2.5_06721.1_G00006.1, SME2.5_07922.1_G00001.1, SME2.5_00013.1_G00011.1
5. (Z)-3-hexanal + NADH + H+ => (Z)-hex-3-en-ol + NAD+ (RXN-1347)
   no enzyme is linked to this step in the database
   follows step 2
6. acetyl-CoA + (Z)-hex-3-en-ol => (3Z)-hex-3-en-1-yl acetate + coenzyme A (EC 2.3.1.195; RXN-11852)
   no enzyme is linked to this step in the database
7. linoleate + dioxygen => (13S)-HPODE (EC 1.13.11.12; LIPOXYGENASE-RXN)
   enzyme: linoleate 13S-lipoxygenase, encoded by SME2.5_02139.1_G00013.1, SME2.5_29676.1_G00001.1, SME2.5_04222.1_G00003.1, SME2.5_05147.1_G00001.1, SME2.5_05147.1_G00002.1, SME2.5_00819.1_G00006.1, SME2.5_01146.1_G00002.1
8. (13S)-HPODE => (9Z)-12-oxo-dodec-9-enoate + 1-hexanal (EC 4.2.1.M19, 4.2.1.M17; HYDROHEX-RXN)
   enzyme: 13-HPODE lyase, encoded by SME2.5_12749.1_G00001.1, SME2.5_03311.1_G00004.1
9. (9Z)-12-oxo-dodec-9-enoate => traumatin (RXN-1349)
   no enzyme is linked to this step in the database
   follows step 2

Genes (16): SME2.5_02139.1_G00013.1, SME2.5_29676.1_G00001.1, SME2.5_04222.1_G00003.1, SME2.5_05147.1_G00001.1, SME2.5_05147.1_G00002.1, SME2.5_00819.1_G00006.1, SME2.5_01146.1_G00002.1, SME2.5_12749.1_G00001.1, SME2.5_03311.1_G00004.1, SME2.5_00192.1_G00013.1, SME2.5_00386.1_G00012.1, SME2.5_00386.1_G00013.1, SME2.5_05917.1_G00003.1, SME2.5_06721.1_G00006.1, SME2.5_07922.1_G00001.1, SME2.5_00013.1_G00011.1

Identifier: PWY-5410
Synonyms: 13-lipoxygenase and 13-hydroperoxide lyase pathway; 13-LOX and 13-HPL pathway
Pathway class: Fatty Acid Derivative Biosynthesis
Evidence in the reference record: experimental
References: PMID 1221977, 11828481, 7567995, 9701595

Summary (from the reference record of this pathway):
Lipoxygenases (LOX) are ubiquitous enzymes in eukaryotes. Depending on the positional specificities, they are further classified as 9-LOX and 13-LOX, converting poly unsaturated fatty acids to 9-hydroperoxides and 13-hydroperoxides, respectively. In plants, most reported LOXs are 13-LOXs, which is important in the biosynthesis of the plant hormone jasmonic acid (jasmonic acid biosynthesis). The hydroperoxide intermediates can be converted to aldehydes and oxoacids by hydroperoxide lyases (HPL). HPLs are divided into two groups, 9-HPL and 13-HPL, depending on their substrate preferences, either being 9-hydroperoxides, or 13-hydroperoxides. 13-HPL activity has been detected in many plants. It leads to the biosynthesis of the regulatory molecule traumatin (12-oxo-trans-10-dodecenoate). In addition, the aldehydes and alcohols produced by 13-HPL give the flavors and tastes to plants, such as the cucumber odor.
